Pentose and glucuronate interconversions in unclassified Bacteroidales (metagenomic species pangenome msp_0987)
Subsystem of Gut microbiome atlas model msp_0987, a genome-scale metabolic model of unclassified Bacteroidales (metagenomic species pangenome msp_0987). It holds 12 reactions.
The model file names no subsystems; reactions are grouped by the subsystem or pathway that their identifiers have in BiGG, VMH, KEGG or MetaCyc, so a group may be only a fragment of its pathway.

reaction | equation | compartment | EC | gene rule | PMID
rxn00196: 2,5-dioxopentanoate:NADP+ 5-oxidoreductase | H2O + NADP + 2,5-Dioxopentanoate → NADPH + 2-Oxoglutarate + 2 H+ | cytosol | 1.2.1.26 | - | -
rxn00211: UDPglucose:NAD+ oxidoreductase | H2O + 2 NAD + UDP-glucose → 2 NADH + 3 H+ + UDPglucuronate | cytosol | 1.1.1.22 | - | -
rxn01114: ATP:D-ribulose 5-phosphotransferase | ATP + D-Ribulose → ADP + D-Ribulose5-phosphate | cytosol | 2.7.1.16, 2.7.1.47 | - | -
rxn01124: 2-Dehydro-3-deoxy-D-gluconate:NAD+ 5-oxidoreductase | NADH + H+ + 2,5-Diketo-3-deoxy-D-gluconate → NAD + 2-keto-3-deoxygluconate | cytosol | 1.1.1.125, 1.1.1.127 | - | -
rxn01383: Ribitol:NAD+ 2-oxidoreductase | NADH + H+ + D-Ribulose → NAD + Ribitol | cytosol | 1.1.1.56 | - | -
rxn01763: ATP:L-ribulose 5-phosphotransferase | ATP + L-Ribulose → ADP + L-ribulose-5-phosphate | cytosol | 2.7.1.16 | - | -
rxn01857: D-Altronate:NAD+ 3-oxidoreductase | NAD + D-Altronate ⇌ NADH + H+ + D-Tagaturonate | cytosol | 1.1.1.58 | - | -
rxn01457: D-Galacturonate ketol-isomerase | D-Galacturonate ⇌ D-Tagaturonate | cytosol | 5.3.1.12 | - | -
rxn03885: D-mannonate hydro-lyase | D-Mannonate → H2O + 2-keto-3-deoxygluconate | cytosol | 4.2.1.8 | - | -
rxn05122 | H2O + Digalacturonate → 2 D-Galacturonate | cytosol | 3.2.1.67 | - | -
rxn06005: beta-D-Glucuronoside glucuronosohydrolase | H2O + Glucuronide → Alcohol + Glucuronate | cytosol | 3.2.1.31 | - | -
rxn01080: D-Glucuronate ketol-isomerase | Glucuronate ⇌ D-Fructuronate | cytosol | 5.3.1.12 | - | -